Organism: Altererythrobacter xiamenensis. Proteins placed by automatic annotation (unreviewed entries).

Sub-pathway: 5-aminolevulinate from glycine
Step 1 of 1: 5-aminolevulinate synthase (EC 2.3.1.37). Genes: SAMN06297468_2443 (A0A1Y6FNV0)
  succinyl-CoA + glycine + H(+) = 5-aminolevulinate + CO2 + CoA [RHEA:12921]

Sub-pathway: coproporphyrinogen-III from 5-aminolevulinate
Step 1 of 4: porphobilinogen synthase (EC 4.2.1.24). Genes: SAMN06297468_1278 (A0A1Y6F8I3)
  2 5-aminolevulinate = porphobilinogen + 2 H2O + H(+) [RHEA:24064]
Step 2 of 4: hydroxymethylbilane synthase (EC 2.5.1.61). Genes: hemC (SAMN06297468_2205, A0A1Y6FEW8)
  4 porphobilinogen + H2O = hydroxymethylbilane + 4 NH4(+) [RHEA:13185]
Step 4 of 4: uroporphyrinogen decarboxylase (EC 4.1.1.37). Genes: hemE (SAMN06297468_1251, A0A1Y6F6L2)
  uroporphyrinogen III + 4 H(+) = coproporphyrinogen III + 4 CO2 [RHEA:19865]

Sub-pathway: protoporphyrin-IX from protoporphyrinogen-IX
Step 1 of 1. Genes: SAMN06297468_1252 (A0A1Y6F603)
  protoporphyrinogen IX + 3 A = protoporphyrin IX + 3 AH2 [RHEA:62000]

Pathway: protoporphyrin-IX biosynthesis (porphyrin-containing compound metabolism) in Altererythrobacter xiamenensis.
